# Styrene degradation - Streptosporangium roseum
KEGG pathway sro00643
Organism: Streptosporangium roseum (Prokaryotes > Bacteria > Actinomycetota > Streptosporangium)
Projected from a reference pathway through KEGG orthologs, so not all of it need apply to this organism.
Class: Metabolism > Xenobiotics biodegradation and metabolism

## Reactions
Homogentisate => 4-Maleylacetoacetate. Homogentisate + Oxygen <=> 4-Maleylacetoacetate (R02519, EC 1.13.11.5). Catalysed by homogentisate 1,2-dioxygenase: Sros_8845.
4-Fumarylacetoacetate => Fumarate + Acetoacetate. Acetoacetate + Fumarate <=> 4-Fumarylacetoacetate + H2O (R01364, EC 3.7.1.2). Catalysed by fumarylacetoacetase: Sros_8847.
Acrylic acid => Propenoyl-CoA. Acetyl-CoA + Acrylic acid <=> Acetate + Propenoyl-CoA (R05509, EC 2.8.3.12). Catalysed by glutaconate CoA-transferase, subunit A: Sros_7928; glutaconate CoA-transferase, subunit B: Sros_7929.
Acrylamide => Acrylic acid. Acrylic acid + Ammonia <=> Acrylamide + H2O (R05551, EC 3.5.1.4). Catalysed by amidase: Sros_0781, Sros_2905, Sros_7330.
2-Hydroxy-6-oxoocta-2,4,7-trienoate => Acrylic acid + 2-Hydroxy-2,4-pentadienoate. 2-Hydroxy-6-oxoocta-2,4,7-trienoate + H2O <=> 2-Hydroxy-2,4-pentadienoate + Acrylic acid (R05362, EC 3.7.1.9). Catalysed by 2-hydroxymuconate-semialdehyde hydrolase: Sros_4719.
2-Phenylacetamide => Phenylacetic acid. 2-Phenylacetamide + H2O <=> Phenylacetic acid + Ammonia (R02540, EC 3.5.1.4). Catalysed by amidase: Sros_0781, Sros_2905, Sros_7330.

## Other genes on the map
Sros_5044: amidase
